Brast02G361100 targets (part 1 of 4)
Brachypodium stacei, PlantRegMap

Method: promoter scan with the factor's binding motif, no further support

Genes with the motif in their promoter (5836):
Brast01G000300, Brast01G001400, Brast01G001500, Brast01G001600, Brast01G002400, Brast01G002600, Brast01G002700, Brast01G003000, Brast01G004900, Brast01G005000, Brast01G005200, Brast01G005300, Brast01G005600, Brast01G006100, Brast01G006200, Brast01G007200, Brast01G007300, Brast01G009500, Brast01G009600, Brast01G009800, Brast01G009900, Brast01G010800, Brast01G011800, Brast01G012200, Brast01G012600,
Brast01G013500, Brast01G013900, Brast01G014200, Brast01G015400, Brast01G016600, Brast01G016800, Brast01G017000, Brast01G017400, Brast01G017600, Brast01G019600, Brast01G020400, Brast01G020600, Brast01G020900, Brast01G021000, Brast01G022300, Brast01G022900, Brast01G023300, Brast01G023900, Brast01G024300, Brast01G025500, Brast01G026500, Brast01G027100, Brast01G027500, Brast01G027600, Brast01G027700,
Brast01G028700, Brast01G029100, Brast01G029900, Brast01G031000, Brast01G031100, Brast01G031200, Brast01G031400, Brast01G032400, Brast01G033200, Brast01G033500, Brast01G033600, Brast01G033900, Brast01G034000, Brast01G035100, Brast01G035300, Brast01G035500, Brast01G036600, Brast01G036900, Brast01G037300, Brast01G037500, Brast01G037800, Brast01G038000, Brast01G039600, Brast01G039700, Brast01G039900,
Brast01G040100, Brast01G040200, Brast01G041000, Brast01G041600, Brast01G041700, Brast01G041800, Brast01G042100, Brast01G042500, Brast01G042600, Brast01G042800, Brast01G043100, Brast01G044400, Brast01G044900, Brast01G046000, Brast01G046300, Brast01G047100, Brast01G048100, Brast01G049100, Brast01G049600, Brast01G051100, Brast01G051800, Brast01G052000, Brast01G052100, Brast01G052800, Brast01G053000,
Brast01G054900, Brast01G055000, Brast01G055100, Brast01G056700, Brast01G057500, Brast01G057900, Brast01G058200, Brast01G058400, Brast01G058600, Brast01G059300, Brast01G059500, Brast01G060500, Brast01G060900, Brast01G061000, Brast01G061100, Brast01G061200, Brast01G062000, Brast01G062500, Brast01G063300, Brast01G064500, Brast01G064600, Brast01G065600, Brast01G066000, Brast01G066400, Brast01G068400,
Brast01G068500, Brast01G068900, Brast01G069500, Brast01G070100, Brast01G070600, Brast01G071800, Brast01G072100, Brast01G072900, Brast01G073100, Brast01G073400, Brast01G074100, Brast01G075200, Brast01G075600, Brast01G075700, Brast01G075900, Brast01G076300, Brast01G076400, Brast01G076500, Brast01G076600, Brast01G077900, Brast01G078000, Brast01G078500, Brast01G080200, Brast01G080300, Brast01G080600,
Brast01G080700, Brast01G080800, Brast01G081200, Brast01G081400, Brast01G082300, Brast01G083100, Brast01G083500, Brast01G083900, Brast01G084100, Brast01G084300, Brast01G084400, Brast01G084800, Brast01G084900, Brast01G085400, Brast01G085600, Brast01G086500, Brast01G087400, Brast01G087600, Brast01G088300, Brast01G088500, Brast01G088700, Brast01G089100, Brast01G089300, Brast01G089500, Brast01G090600,
Brast01G092800, Brast01G094800, Brast01G094900, Brast01G095500, Brast01G096300, Brast01G097000, Brast01G097200, Brast01G098100, Brast01G098200, Brast01G098300, Brast01G098400, Brast01G098800, Brast01G099600, Brast01G100200, Brast01G102700, Brast01G103300, Brast01G103700, Brast01G104200, Brast01G105000, Brast01G105300, Brast01G106700, Brast01G107000, Brast01G107900, Brast01G108300, Brast01G108800,
Brast01G110000, Brast01G110200, Brast01G110300, Brast01G110600, Brast01G110700, Brast01G111200, Brast01G111900, Brast01G112300, Brast01G112900, Brast01G113900, Brast01G114700, Brast01G115500, Brast01G115700, Brast01G115900, Brast01G116200, Brast01G116300, Brast01G117100, Brast01G118300, Brast01G119500, Brast01G120400, Brast01G120500, Brast01G120600, Brast01G121000, Brast01G121100, Brast01G121600,
Brast01G123100, Brast01G123400, Brast01G123500, Brast01G124200, Brast01G124300, Brast01G124800, Brast01G125200, Brast01G125600, Brast01G126100, Brast01G126700, Brast01G127400, Brast01G127700, Brast01G128900, Brast01G129600, Brast01G129700, Brast01G129800, Brast01G130000, Brast01G130100, Brast01G130300, Brast01G130700, Brast01G131000, Brast01G131100, Brast01G131200, Brast01G131600, Brast01G132500,
Brast01G132900, Brast01G133000, Brast01G133300, Brast01G133700, Brast01G134700, Brast01G135400, Brast01G135500, Brast01G136000, Brast01G136600, Brast01G137200, Brast01G137300, Brast01G138000, Brast01G138100, Brast01G138400, Brast01G139800, Brast01G140200, Brast01G140600, Brast01G142600, Brast01G142800, Brast01G144500, Brast01G144800, Brast01G144900, Brast01G145400, Brast01G145700, Brast01G146500,
Brast01G147000, Brast01G147500, Brast01G147700, Brast01G147800, Brast01G148200, Brast01G149300, Brast01G150300, Brast01G150500, Brast01G151300, Brast01G152200, Brast01G152600, Brast01G152800, Brast01G153100, Brast01G153200, Brast01G153300, Brast01G153700, Brast01G154500, Brast01G155100, Brast01G155400, Brast01G155700, Brast01G156400, Brast01G156700, Brast01G157300, Brast01G157800, Brast01G158200,
Brast01G159700, Brast01G160800, Brast01G161000, Brast01G161800, Brast01G162300, Brast01G162600, Brast01G162700, Brast01G163000, Brast01G163600, Brast01G163900, Brast01G164100, Brast01G165000, Brast01G165200, Brast01G165800, Brast01G166500, Brast01G167400, Brast01G169000, Brast01G169100, Brast01G169200, Brast01G170400, Brast01G170900, Brast01G171500, Brast01G172000, Brast01G172200, Brast01G172800,
Brast01G174400, Brast01G174700, Brast01G175200, Brast01G177000, Brast01G178700, Brast01G179100, Brast01G180900, Brast01G182100, Brast01G182200, Brast01G182800, Brast01G183200, Brast01G183300, Brast01G183500, Brast01G183800, Brast01G185400, Brast01G186000, Brast01G186100, Brast01G186900, Brast01G187300, Brast01G187500, Brast01G187600, Brast01G188000, Brast01G188100, Brast01G188900, Brast01G189600,
Brast01G189700, Brast01G190400, Brast01G190800, Brast01G191400, Brast01G191700, Brast01G192700, Brast01G193500, Brast01G193800, Brast01G194300, Brast01G194500, Brast01G194900, Brast01G195200, Brast01G195600, Brast01G196400, Brast01G196600, Brast01G197200, Brast01G197300, Brast01G198200, Brast01G198900, Brast01G199200, Brast01G199600, Brast01G199700, Brast01G200000, Brast01G200100, Brast01G200200,
Brast01G201200, Brast01G201600, Brast01G201700, Brast01G202100, Brast01G202200, Brast01G202400, Brast01G203600, Brast01G204200, Brast01G204500, Brast01G206300, Brast01G206700, Brast01G207300, Brast01G207900, Brast01G208600, Brast01G209100, Brast01G209200, Brast01G209300, Brast01G210100, Brast01G211400, Brast01G211500, Brast01G212000, Brast01G212200, Brast01G213500, Brast01G213900, Brast01G214600,
Brast01G214900, Brast01G215300, Brast01G215800, Brast01G216100, Brast01G216900, Brast01G217000, Brast01G217300, Brast01G217500, Brast01G217800, Brast01G217900, Brast01G218400, Brast01G218600, Brast01G219100, Brast01G220600, Brast01G220700, Brast01G221500, Brast01G221600, Brast01G222400, Brast01G223100, Brast01G223300, Brast01G223900, Brast01G224300, Brast01G224500, Brast01G225900, Brast01G227200,
Brast01G228000, Brast01G228400, Brast01G229400, Brast01G229900, Brast01G231500, Brast01G231900, Brast01G232000, Brast01G232200, Brast01G232300, Brast01G232600, Brast01G232900, Brast01G233100, Brast01G233700, Brast01G234200, Brast01G234300, Brast01G234400, Brast01G235200, Brast01G235300, Brast01G235700, Brast01G236300, Brast01G237200, Brast01G237600, Brast01G238800, Brast01G239000, Brast01G239400,
Brast01G239900, Brast01G240000, Brast01G240300, Brast01G240500, Brast01G240800, Brast01G241900, Brast01G242300, Brast01G242700, Brast01G243000, Brast01G244400, Brast01G244500, Brast01G244700, Brast01G245200, Brast01G245300, Brast01G245500, Brast01G245600, Brast01G245700, Brast01G247900, Brast01G248100, Brast01G248300, Brast01G248800, Brast01G250600, Brast01G250700, Brast01G252100, Brast01G252700,
Brast01G254200, Brast01G257000, Brast01G257500, Brast01G257800, Brast01G258300, Brast01G258500, Brast01G259700, Brast01G260300, Brast01G260400, Brast01G260800, Brast01G261100, Brast01G261400, Brast01G261900, Brast01G262300, Brast01G262500, Brast01G262600, Brast01G263200, Brast01G263700, Brast01G265200, Brast01G265800, Brast01G265900, Brast01G266600, Brast01G268300, Brast01G268600, Brast01G268700,
Brast01G269800, Brast01G270000, Brast01G270300, Brast01G270500, Brast01G270700, Brast01G271100, Brast01G271800, Brast01G272100, Brast01G272200, Brast01G272300, Brast01G272700, Brast01G272900, Brast01G273100, Brast01G273200, Brast01G273300, Brast01G273600, Brast01G273800, Brast01G274100, Brast01G274300, Brast01G274800, Brast01G275500, Brast01G276000, Brast01G276100, Brast01G276300, Brast01G276900,
Brast01G277300, Brast01G277400, Brast01G277500, Brast01G278600, Brast01G278900, Brast01G279000, Brast01G279100, Brast01G279400, Brast01G279800, Brast01G279900, Brast01G283900, Brast01G284300, Brast01G284700, Brast01G284900, Brast01G285000, Brast01G286300, Brast01G286600, Brast01G287700, Brast01G287900, Brast01G288100, Brast01G288200, Brast01G289100, Brast01G289300, Brast01G291000, Brast01G292100,
Brast01G293500, Brast01G293700, Brast01G293900, Brast01G294800, Brast01G295900, Brast01G296500, Brast01G296600, Brast01G297000, Brast01G297200, Brast01G298400, Brast01G299700, Brast01G300700, Brast01G300800, Brast01G301100, Brast01G301800, Brast01G302000, Brast01G302300, Brast01G303000, Brast01G303500, Brast01G303600, Brast01G303800, Brast01G304100, Brast01G305000, Brast01G305100, Brast01G305600,
Brast01G305800, Brast01G305900, Brast01G306000, Brast01G306100, Brast01G306900, Brast01G307500, Brast01G308200, Brast01G308400, Brast01G309000, Brast01G309200, Brast01G309300, Brast01G310400, Brast01G310500, Brast01G310800, Brast01G311000, Brast01G311200, Brast01G313700, Brast01G314000, Brast01G314100, Brast01G315500, Brast01G316000, Brast01G316100, Brast01G316200, Brast01G316500, Brast01G316600,
Brast01G317800, Brast01G318100, Brast01G319300, Brast01G319500, Brast01G320200, Brast01G322000, Brast01G322100, Brast01G324400, Brast01G324800, Brast01G324900, Brast01G325100, Brast01G325300, Brast01G326700, Brast01G327100, Brast01G327400, Brast01G327500, Brast01G328400, Brast01G328700, Brast01G328800, Brast01G329600, Brast01G330000, Brast01G330400, Brast01G330600, Brast01G331800, Brast01G332000,
Brast01G332800, Brast01G332900, Brast01G334600, Brast01G334800, Brast01G335000, Brast01G336200, Brast01G336300, Brast01G336800, Brast01G336900, Brast01G338300, Brast01G338500, Brast01G338800, Brast01G341500, Brast01G341700, Brast01G342000, Brast01G343200, Brast01G344600, Brast01G346000, Brast01G346800, Brast01G347500, Brast01G347600, Brast01G349000, Brast01G350600, Brast01G351400, Brast01G351900,
Brast01G352000, Brast01G352300, Brast01G352400, Brast01G353700, Brast01G354000, Brast01G354800, Brast01G355800, Brast01G356100, Brast01G356300, Brast01G356500, Brast01G356600, Brast01G357100, Brast01G357900, Brast01G358300, Brast01G359200, Brast01G359400, Brast01G359600, Brast01G361500, Brast01G361800, Brast01G362100, Brast01G362900, Brast01G364200, Brast01G364400, Brast01G364500, Brast01G366200,
Brast01G366400, Brast01G367200, Brast01G368000, Brast01G368200, Brast01G368300, Brast01G369200, Brast01G369600, Brast01G369800, Brast01G371000, Brast01G371300, Brast01G371400, Brast01G371500, Brast01G371600, Brast01G371700, Brast01G372100, Brast01G372500, Brast01G374000, Brast01G374300, Brast01G374500, Brast01G375100, Brast01G375600, Brast01G376200, Brast01G376700, Brast01G376900, Brast01G377200,
Brast01G377900, Brast01G378000, Brast01G378800, Brast01G379300, Brast01G381100, Brast01G381200, Brast01G381300, Brast01G381400, Brast01G381700, Brast01G381800, Brast01G381900, Brast01G382100, Brast01G382700, Brast01G382900, Brast01G383200, Brast01G384300, Brast01G384800, Brast01G385100, Brast01G385300, Brast01G386200, Brast01G386600, Brast01G387100, Brast01G387200, Brast01G387400, Brast01G387500,
Brast01G387600, Brast01G387800, Brast01G388300, Brast01G388400, Brast01G390000, Brast01G390100, Brast01G390300, Brast01G390900, Brast01G391000, Brast01G391700, Brast01G391800, Brast01G392600, Brast01G393100, Brast01G393500, Brast01G394100, Brast01G394700, Brast01G395600, Brast01G395800, Brast01G395900, Brast01G396000, Brast01G396100, Brast01G396400, Brast01G397000, Brast01G397600, Brast01G397700,
Brast01G398000, Brast01G400000, Brast01G400200, Brast01G401000, Brast01G401100, Brast01G401400, Brast01G401700, Brast01G402200, Brast01G402500, Brast01G402900, Brast01G403000, Brast01G403200, Brast01G403300, Brast01G404000, Brast01G404300, Brast01G404900, Brast01G406300, Brast01G407000, Brast01G408600, Brast01G408700, Brast01G409500, Brast01G409600, Brast01G410900, Brast01G412900, Brast01G413100,
Brast01G413300, Brast01G413600, Brast01G413800, Brast01G414800, Brast02G000200, Brast02G000400, Brast02G000500, Brast02G000700, Brast02G001100, Brast02G001900, Brast02G002600, Brast02G002800, Brast02G002900, Brast02G003100, Brast02G003300, Brast02G003500, Brast02G003600, Brast02G003700, Brast02G003800, Brast02G004000, Brast02G004300, Brast02G004400, Brast02G005000, Brast02G005200, Brast02G005400,
Brast02G005500, Brast02G006200, Brast02G007500, Brast02G007700, Brast02G007900, Brast02G008300, Brast02G008700, Brast02G009000, Brast02G009200, Brast02G009700, Brast02G010100, Brast02G010700, Brast02G010900, Brast02G011400, Brast02G011700, Brast02G012300, Brast02G013200, Brast02G013400, Brast02G013800, Brast02G014000, Brast02G014200, Brast02G014600, Brast02G015100, Brast02G015500, Brast02G016400,
Brast02G016500, Brast02G016700, Brast02G018000, Brast02G018600, Brast02G019800, Brast02G020700, Brast02G021300, Brast02G022500, Brast02G022600, Brast02G022700, Brast02G023000, Brast02G023700, Brast02G024400, Brast02G025200, Brast02G025700, Brast02G025800, Brast02G026500, Brast02G027900, Brast02G028000, Brast02G028100, Brast02G028500, Brast02G028600, Brast02G031100, Brast02G031200, Brast02G031300,
Brast02G031800, Brast02G033900, Brast02G034000, Brast02G034200, Brast02G035300, Brast02G035500, Brast02G035600, Brast02G037200, Brast02G037500, Brast02G038700, Brast02G039400, Brast02G039600, Brast02G040800, Brast02G041600, Brast02G043600, Brast02G044000, Brast02G044200, Brast02G044700, Brast02G044900, Brast02G045200, Brast02G046200, Brast02G047000, Brast02G048000, Brast02G048200, Brast02G048400,
Brast02G049000, Brast02G049400, Brast02G049500, Brast02G049600, Brast02G050100, Brast02G051900, Brast02G052600, Brast02G053200, Brast02G053800, Brast02G054900, Brast02G055300, Brast02G055800, Brast02G056200, Brast02G056300, Brast02G057400, Brast02G058400, Brast02G058500, Brast02G058600, Brast02G060200, Brast02G061400, Brast02G061900, Brast02G062200, Brast02G062300, Brast02G062500, Brast02G062900,
Brast02G063400, Brast02G063500, Brast02G063800, Brast02G065400, Brast02G066100, Brast02G066200, Brast02G066900, Brast02G067700, Brast02G068300, Brast02G068900, Brast02G069300, Brast02G069700, Brast02G069800, Brast02G069900, Brast02G070500, Brast02G071900, Brast02G072800, Brast02G074500, Brast02G075400, Brast02G075900, Brast02G078500, Brast02G079700, Brast02G079800, Brast02G081700, Brast02G082500,
Brast02G083300, Brast02G085200, Brast02G085700, Brast02G086500, Brast02G086900, Brast02G087100, Brast02G087200, Brast02G088200, Brast02G088500, Brast02G088800, Brast02G089100, Brast02G089400, Brast02G089500, Brast02G089700, Brast02G089800, Brast02G090400, Brast02G090700, Brast02G091200, Brast02G092000, Brast02G092700, Brast02G092800, Brast02G093400, Brast02G093700, Brast02G094200, Brast02G094300,
Brast02G094900, Brast02G095200, Brast02G097300, Brast02G097500, Brast02G097900, Brast02G098100, Brast02G098300, Brast02G098400, Brast02G098700, Brast02G099200, Brast02G099500, Brast02G099600, Brast02G099700, Brast02G100500, Brast02G101400, Brast02G102600, Brast02G102900, Brast02G103700, Brast02G103800, Brast02G103900, Brast02G104100, Brast02G104500, Brast02G104700, Brast02G105500, Brast02G105700,
Brast02G106200, Brast02G106300, Brast02G106400, Brast02G106500, Brast02G107100, Brast02G107300, Brast02G107800, Brast02G108100, Brast02G108700, Brast02G108900, Brast02G109000, Brast02G109600, Brast02G109700, Brast02G110100, Brast02G110200, Brast02G110300, Brast02G111400, Brast02G111700, Brast02G112300, Brast02G112900, Brast02G113000, Brast02G114300, Brast02G115400, Brast02G115700, Brast02G116000,
Brast02G116500, Brast02G116800, Brast02G117300, Brast02G117700, Brast02G118300, Brast02G118500, Brast02G119400, Brast02G120400, Brast02G120800, Brast02G121400, Brast02G122300, Brast02G122700, Brast02G122900, Brast02G123500, Brast02G123700, Brast02G123800, Brast02G124000, Brast02G124100, Brast02G124300, Brast02G124400, Brast02G125300, Brast02G126000, Brast02G126800, Brast02G128300, Brast02G129100,
Brast02G129700, Brast02G129800, Brast02G129900, Brast02G130500, Brast02G130800, Brast02G130900, Brast02G131200, Brast02G131400, Brast02G131500, Brast02G131900, Brast02G132100, Brast02G132200, Brast02G132500, Brast02G132600, Brast02G133700, Brast02G134700, Brast02G135600, Brast02G136300, Brast02G136500, Brast02G136600, Brast02G137200, Brast02G138400, Brast02G138600, Brast02G138700, Brast02G138800,
Brast02G139400, Brast02G140500, Brast02G141400, Brast02G141700, Brast02G141900, Brast02G142100, Brast02G142300, Brast02G142400, Brast02G142500, Brast02G142800, Brast02G144300, Brast02G144700, Brast02G144800, Brast02G145300, Brast02G145800, Brast02G146000, Brast02G146100, Brast02G146400, Brast02G146600, Brast02G147100, Brast02G147400, Brast02G147500, Brast02G147600, Brast02G147800, Brast02G148200,
Brast02G148700, Brast02G149600, Brast02G150100, Brast02G151000, Brast02G151900, Brast02G152100, Brast02G152200, Brast02G152300, Brast02G152600, Brast02G152900, Brast02G153100, Brast02G153400, Brast02G154100, Brast02G156200, Brast02G156600, Brast02G156700, Brast02G156900, Brast02G157300, Brast02G158200, Brast02G158600, Brast02G159600, Brast02G159800, Brast02G159900, Brast02G160500, Brast02G161200,
Brast02G162000, Brast02G162300, Brast02G163300, Brast02G163500, Brast02G164100, Brast02G164500, Brast02G164600, Brast02G165300, Brast02G165400, Brast02G165500, Brast02G165700, Brast02G166400, Brast02G167800, Brast02G167900, Brast02G168300, Brast02G168500, Brast02G168600, Brast02G168800, Brast02G169500, Brast02G169800, Brast02G170200, Brast02G170300, Brast02G170600, Brast02G170700, Brast02G170800,
Brast02G171100, Brast02G171400, Brast02G172900, Brast02G173400, Brast02G173800, Brast02G174000, Brast02G174600, Brast02G174900, Brast02G175100, Brast02G175300, Brast02G175400, Brast02G175600, Brast02G175700, Brast02G176200, Brast02G176400, Brast02G177500, Brast02G177800, Brast02G178000, Brast02G178100, Brast02G178300, Brast02G178900, Brast02G179000, Brast02G180100, Brast02G180200, Brast02G180600,
Brast02G182200, Brast02G182400, Brast02G182500, Brast02G183100, Brast02G183200, Brast02G183400, Brast02G183700, Brast02G184000, Brast02G184400, Brast02G184700, Brast02G185000, Brast02G185200, Brast02G185400, Brast02G185500, Brast02G185900, Brast02G187500, Brast02G187600, Brast02G187800, Brast02G187900, Brast02G188300, Brast02G188700, Brast02G189300, Brast02G189400, Brast02G190000, Brast02G190600,
Brast02G190700, Brast02G191200, Brast02G192200, Brast02G192400, Brast02G193500, Brast02G193600, Brast02G193700, Brast02G194500, Brast02G195300, Brast02G196000, Brast02G196400, Brast02G196600, Brast02G196800, Brast02G197200, Brast02G197400, Brast02G197500, Brast02G198200, Brast02G199100, Brast02G199300, Brast02G199400, Brast02G199500, Brast02G200200, Brast02G201200, Brast02G201500, Brast02G201600,
Brast02G202000, Brast02G202100, Brast02G202700, Brast02G202900, Brast02G204000, Brast02G205500, Brast02G207500, Brast02G207600, Brast02G208700, Brast02G209000, Brast02G209100, Brast02G209400, Brast02G209600, Brast02G209700, Brast02G210300, Brast02G211200, Brast02G211700, Brast02G212200, Brast02G212600, Brast02G214300, Brast02G215200, Brast02G215700, Brast02G215800, Brast02G216300, Brast02G216400,
Brast02G217000, Brast02G218000, Brast02G218200, Brast02G219200, Brast02G219300, Brast02G220700, Brast02G220800, Brast02G221500, Brast02G222000, Brast02G222300, Brast02G222500, Brast02G222800, Brast02G223600, Brast02G223700, Brast02G223800, Brast02G224100, Brast02G224200, Brast02G224300, Brast02G224400, Brast02G224900, Brast02G226500, Brast02G227300, Brast02G228400, Brast02G228500, Brast02G228600,
Brast02G228700, Brast02G228900, Brast02G229300, Brast02G230300, Brast02G231300, Brast02G231800, Brast02G232600, Brast02G232700, Brast02G233400, Brast02G233500, Brast02G233800, Brast02G234700, Brast02G236400, Brast02G236500, Brast02G237100, Brast02G237200, Brast02G238000, Brast02G238200, Brast02G238300, Brast02G238800, Brast02G239300, Brast02G239600, Brast02G239700, Brast02G240500, Brast02G241300,
Brast02G241500, Brast02G241800, Brast02G242100, Brast02G242900, Brast02G243000, Brast02G243300, Brast02G243700, Brast02G244100, Brast02G244300, Brast02G245100, Brast02G245800, Brast02G248100, Brast02G248200, Brast02G248300, Brast02G248700, Brast02G249000, Brast02G250100, Brast02G251400, Brast02G252100, Brast02G253300, Brast02G253600, Brast02G254700, Brast02G254900, Brast02G255000, Brast02G255700,
Brast02G256400, Brast02G257300, Brast02G258700, Brast02G259200, Brast02G259500, Brast02G260000, Brast02G260400, Brast02G260600, Brast02G263200, Brast02G264300, Brast02G265000, Brast02G265500, Brast02G267400, Brast02G267600, Brast02G267700, Brast02G267900, Brast02G268000, Brast02G268300, Brast02G268700, Brast02G270300, Brast02G270500, Brast02G270600, Brast02G271300, Brast02G271600, Brast02G272800,
Brast02G273200, Brast02G273500, Brast02G273800, Brast02G274100, Brast02G274400, Brast02G275800, Brast02G275900, Brast02G276100, Brast02G276400, Brast02G276600, Brast02G278900, Brast02G279400, Brast02G280200, Brast02G281500, Brast02G282300, Brast02G282800, Brast02G283300, Brast02G283400, Brast02G284700, Brast02G284900, Brast02G285200, Brast02G285600, Brast02G285900, Brast02G286000, Brast02G287100,
Brast02G287800, Brast02G288100, Brast02G288700, Brast02G290600, Brast02G290700, Brast02G292700, Brast02G293200, Brast02G293500, Brast02G294000, Brast02G294900, Brast02G295000, Brast02G295500, Brast02G295800, Brast02G296300, Brast02G298300, Brast02G298500, Brast02G298800, Brast02G298900, Brast02G299100, Brast02G300200, Brast02G300300, Brast02G300800, Brast02G301300, Brast02G301600, Brast02G301800,
Brast02G301900, Brast02G303600, Brast02G304200, Brast02G304400, Brast02G304900, Brast02G305500, Brast02G306800, Brast02G307000, Brast02G307100, Brast02G307500, Brast02G307700, Brast02G308100, Brast02G308200, Brast02G308500, Brast02G309000, Brast02G309500, Brast02G309700, Brast02G310200, Brast02G310500, Brast02G310800, Brast02G311100, Brast02G311700, Brast02G312200, Brast02G312400, Brast02G312500,
Brast02G313200, Brast02G313400, Brast02G313500, Brast02G314000, Brast02G314100, Brast02G314200, Brast02G314900, Brast02G315700, Brast02G316900, Brast02G317000, Brast02G317200, Brast02G317300, Brast02G317500, Brast02G317900, Brast02G318400, Brast02G318500, Brast02G318800, Brast02G319100, Brast02G319700, Brast02G321500, Brast02G321600, Brast02G321800, Brast02G321900, Brast02G322300, Brast02G322600,
Brast02G322800, Brast02G323100, Brast02G323200, Brast02G323900, Brast02G324600, Brast02G324700, Brast02G325100, Brast02G325200, Brast02G325300, Brast02G325800, Brast02G326200, Brast02G326800, Brast02G326900, Brast02G327200, Brast02G328100, Brast02G328500, Brast02G329500, Brast02G330000, Brast02G330500, Brast02G331200, Brast02G331800, Brast02G331900, Brast02G332100, Brast02G334000, Brast02G334200,
Brast02G334300, Brast02G335800, Brast02G336000, Brast02G337100, Brast02G338500, Brast02G339400, Brast02G339700, Brast02G339800, Brast02G340500, Brast02G340600, Brast02G340800, Brast02G341400, Brast02G341600, Brast02G342000, Brast02G342100, Brast02G343200, Brast02G343400, Brast02G344300, Brast02G345100, Brast02G345900, Brast02G346500, Brast02G347200, Brast02G347500, Brast02G347600, Brast02G347900
